Organism: Solanum lycopersicum
Source: MapMan bin assignment (MapMan store resource 539)

Genes assigned to this bin (2):
- LOC101256030 (probable L-gulonolactone oxidase 6)
- LOC101261840 (L-gulonolactone oxidase 3)

MapMan bin: Redox homeostasis > ascorbate-based redox regulation > ascorbate metabolism > L-gulose and D-gluconorate biosynthesis pathways > L-gulono-1,4-lactone oxidase (GULLO)
Identifier: 10.5.8.2.1
Parent bin: Redox homeostasis > ascorbate-based redox regulation > ascorbate metabolism > L-gulose and D-gluconorate biosynthesis pathways
